Citrate cycle (TCA cycle) - Bacteroides thetaiotaomicron VPI-5482
KEGG pathway bth00020
Organism: Bacteroides thetaiotaomicron VPI-5482 (Prokaryotes > Bacteria > Bacteroidota > Bacteroides)
Genes are placed on KEGG's reference pathway by orthology. The organism may not use every step.
Class: Metabolism > Carbohydrate metabolism

The citrate cycle (TCA cycle, Krebs cycle) is an important aerobic pathway for the final steps of the oxidation of carbohydrates and fatty acids. The cycle starts with acetyl-CoA, the activated form of acetate, derived from glycolysis and pyruvate oxidation for carbohydrates and from beta oxidation of fatty acids. The two-carbon acetyl group in acetyl-CoA is transferred to the four-carbon compound of oxaloacetate to form the six-carbon compound of citrate. In a series of reactions two carbons in citrate are oxidized to CO2 and the reaction pathway supplies NADH for use in the oxidative phosphorylation and other metabolic processes. The pathway also supplies important precursor metabolites including 2-oxoglutarate. At the end of the cycle the remaining four-carbon part is transformed back to oxaloacetate. According to the genome sequence data, many organisms seem to lack genes for the full cycle, but contain genes for specific segments.

[Citrate cycle (TCA cycle, Krebs cycle) (module M00009, complete in this genome)]
1. Acetyl-CoA + Oxaloacetate <=> Citrate. Citrate + CoA <=> Acetyl-CoA + H2O + Oxaloacetate (R00351, EC 2.3.3.1, 2.3.3.5). Catalysed by citrate synthase: BT_2070.
2. Citrate <=> Isocitrate. Citrate <=> cis-Aconitate + H2O (R01325, EC 4.2.1.3). Catalysed by aconitate hydratase: BT_2072. Then: Isocitrate <=> cis-Aconitate + H2O (R01900, EC 4.2.1.3). Catalysed by aconitate hydratase: BT_2072. Alternatively: Citrate <=> Isocitrate (R01324, EC 4.2.1.3). Catalysed by aconitate hydratase: BT_2072.
3. Isocitrate => 2-Oxoglutarate. Isocitrate + NADP+ <=> Oxalosuccinate + NADPH + H+ (R01899, EC 1.1.1.42). Catalysed by isocitrate dehydrogenase: BT_2071. Then: Oxalosuccinate <=> 2-Oxoglutarate + CO2 (R00268, EC 1.1.1.42). Catalysed by isocitrate dehydrogenase: BT_2071. Alternatively: Isocitrate + NADP+ <=> 2-Oxoglutarate + CO2 + NADPH + H+ (R00267, EC 1.1.1.42). Catalysed by isocitrate dehydrogenase: BT_2071.
4. 2-Oxoglutarate + Enzyme N6-(lipoyl)lysine => [Dihydrolipoyllysine-residue succinyltransferase] S-succinyldihydrolipoyllysine. Reaction R00621 then R03316 or R01700. No gene is listed for this step.
5. [Dihydrolipoyllysine-residue succinyltransferase] S-succinyldihydrolipoyllysine <=> Succinyl-CoA + Enzyme N6-(dihydrolipoyl)lysine. Succinyl-CoA + Enzyme N6-(dihydrolipoyl)lysine <=> CoA + [Dihydrolipoyllysine-residue succinyltransferase] S-succinyldihydrolipoyllysine (R02570, EC 2.3.1.61). Catalysed by 2-oxoglutarate dehydrogenase E2 component (dihydrolipoamide succinyltransferase): BT_0311.
6. Enzyme N6-(dihydrolipoyl)lysine <=> Enzyme N6-(lipoyl)lysine. Enzyme N6-(dihydrolipoyl)lysine + NAD+ <=> Enzyme N6-(lipoyl)lysine + NADH + H+ (R07618, EC 1.8.1.4). Catalysed by dihydrolipoyl dehydrogenase: BT_0309, BT_3186.
  Alternative to steps 4-5: 2-Oxoglutarate <=> Succinyl-CoA. 2 Reduced ferredoxin + Succinyl-CoA + CO2 + 2 H+ <=> 2 Oxidized ferredoxin + 2-Oxoglutarate + CoA (R01197, EC 1.2.7.11, 1.2.7.3). Catalysed by 2-oxoglutarate/2-oxoacid ferredoxin oxidoreductase subunit alpha: BT_0331, BT_2836; 2-oxoglutarate/2-oxoacid ferredoxin oxidoreductase subunit beta: BT_0330, BT_2837; 2-oxoglutarate ferredoxin oxidoreductase subunit delta: BT_0333; 2-oxoglutarate ferredoxin oxidoreductase subunit gamma: BT_0329.
7. Succinyl-CoA <=> Succinate. ATP + Succinate + CoA <=> ADP + Orthophosphate + Succinyl-CoA (R00405, EC 6.2.1.5). Catalysed by succinyl-CoA synthetase alpha subunit: BT_0787; succinyl-CoA synthetase beta subunit: BT_0788.
8. Succinate <=> Fumarate. Quinone + Succinate <=> Hydroquinone + Fumarate (R02164, EC 1.3.5.1). Catalysed by succinate dehydrogenase flavoprotein subunit: BT_3054; succinate dehydrogenase iron-sulfur subunit: BT_3055; succinate dehydrogenase cytochrome b subunit: BT_3053.
9. Fumarate <=> (S)-Malate. (S)-Malate <=> Fumarate + H2O (R01082, EC 4.2.1.2). Catalysed by fumarate hydratase, class I: BT_2256.
10. (S)-Malate <=> Oxaloacetate. (S)-Malate + NAD+ <=> Oxaloacetate + NADH + H+ (R00342, EC 1.1.1.37). Catalysed by malate dehydrogenase: BT_2510, BT_3911.

[Further reactions]
  Pyruvate <=> Acetyl-CoA. 2 Reduced ferredoxin + Acetyl-CoA + CO2 + 2 H+ <=> 2 Oxidized ferredoxin + Pyruvate + CoA (R01196, EC 1.2.7.1, 1.2.7.11). Catalysed by 2-oxoglutarate/2-oxoacid ferredoxin oxidoreductase subunit alpha: BT_0331, BT_2836; 2-oxoglutarate/2-oxoacid ferredoxin oxidoreductase subunit beta: BT_0330, BT_2837; pyruvate-ferredoxin/flavodoxin oxidoreductase: BT_1747.
  Oxaloacetate => Phosphoenolpyruvate. ATP + Oxaloacetate <=> ADP + Phosphoenolpyruvate + CO2 (R00341, EC 4.1.1.49). Catalysed by phosphoenolpyruvate carboxykinase (ATP): BT_2790.
  Pyruvate => Oxaloacetate. ATP + Pyruvate + HCO3- <=> ADP + Orthophosphate + Oxaloacetate (R00344, EC 6.4.1.1). Catalysed by pyruvate carboxylase subunit B: BT_1196, BT_1697.

[Compounds on the reference map, across all species]
Pyruvate; Acetyl-CoA; 2-Oxoglutarate; Oxaloacetate; Succinate; Thiamin diphosphate; Phosphoenolpyruvate; Succinyl-CoA; Fumarate; (S)-Malate; Citrate; Isocitrate; cis-Aconitate; 2-(alpha-Hydroxyethyl)thiamine diphosphate; Oxalosuccinate; 3-Carboxy-1-hydroxypropyl-ThPP; Enzyme N6-(lipoyl)lysine; Enzyme N6-(dihydrolipoyl)lysine; [Dihydrolipoyllysine-residue succinyltransferase] S-succinyldihydrolipoyllysine; [Dihydrolipoyllysine-residue acetyltransferase] S-acetyldihydrolipoyllysine

[Modules complete in this genome]
  Citrate cycle, first carbon oxidation, oxaloacetate => 2-oxoglutarate (M00010)
  Citrate cycle, second carbon oxidation, 2-oxoglutarate => oxaloacetate (M00011)
  Gluconeogenesis, oxaloacetate => fructose-6P (M00003)
  Citrate cycle (TCA cycle, Krebs cycle) (M00009)
  Pyruvate oxidation, pyruvate => acetyl-CoA (M00307)

[Related pathways]
  Glycolysis / Gluconeogenesis; Ascorbate and aldarate metabolism; Fatty acid biosynthesis; Oxidative phosphorylation; Arginine biosynthesis; Alanine, aspartate and glutamate metabolism; Valine, leucine and isoleucine degradation; Tyrosine metabolism; D-Amino acid metabolism; Glyoxylate and dicarboxylate metabolism
